Organism: Salinimonas marina. Proteins placed by automatic annotation (unreviewed entries).

Sub-pathway: UDP-N-acetyl-alpha-D-glucosamine from N-acetyl-alpha-D-glucosamine 1-phosphate
Step 1 of 1: UDP-N-acetylglucosamine diphosphorylase (EC 2.7.7.23); glucosamine-1-phosphate N-acetyltransferase (EC 2.3.1.157). Genes: glmU (IT774_15745, A0A7S9HCR7)
  N-acetyl-alpha-D-glucosamine 1-phosphate + UTP + H(+) = UDP-N-acetyl-alpha-D-glucosamine + diphosphate [RHEA:13509]
  alpha-D-glucosamine 1-phosphate + acetyl-CoA = N-acetyl-alpha-D-glucosamine 1-phosphate + CoA + H(+) [RHEA:13725]

Pathway: UDP-N-acetyl-alpha-D-glucosamine biosynthesis (nucleotide-sugar biosynthesis) in Salinimonas marina.
